# Photosynthesis > photophosphorylation > photosystem II > repair and reassembly cycle > assembly factor (LQY1)

Organism: Lonicera japonica
Source: MapMan bin assignment (PLAZA 5.0)

Genes assigned to this bin (1):
- Lj4A797T62

Identifier: 1.1.1.4.9
Parent bin: Photosynthesis > photophosphorylation > photosystem II > repair and reassembly cycle
